L-leucine biosynthesis in Polaribacter porphyrae

Class: Amino-acid biosynthesis. Proteins placed by automatic annotation (unreviewed entries).

Sub-pathway: L-leucine from 3-methyl-2-oxobutanoate
Step 2 of 4: 3-isopropylmalate dehydratase (EC 4.2.1.33). Genes: BTO18_06370 (A0A2S7WMK6), BTO18_06375 (A0A2S7WNI3)
  (2R,3S)-3-isopropylmalate = (2S)-2-isopropylmalate [RHEA:32287]
Step 3 of 4: 3-isopropylmalate dehydrogenase (EC 1.1.1.85). Genes: leuB (BTO18_06360, A0A2S7WMJ7), leuB (BTO18_14590, A0A2S7WS77)
  (2R,3S)-3-isopropylmalate + NAD(+) = 4-methyl-2-oxopentanoate + CO2 + NADH [RHEA:32271]
Step 4 of 4: branched-chain-amino-acid transaminase (EC 2.6.1.42). Genes: BTO18_15820 (A0A2S7WSJ1)
  L-leucine + 2-oxoglutarate = 4-methyl-2-oxopentanoate + L-glutamate [RHEA:18321]
  L-valine + 2-oxoglutarate = 3-methyl-2-oxobutanoate + L-glutamate [RHEA:24813]
  L-isoleucine + 2-oxoglutarate = (S)-3-methyl-2-oxopentanoate + L-glutamate [RHEA:24801]
